Hydrogen sulfide biosynthesis in Parabacteroides gordonii MS-1 = DSM 23371

Class: Sulfur metabolism. Proteins placed by automatic annotation (unreviewed entries).

Sub-pathway: sulfite from sulfate
Step 1 of 3: sulfate adenylyltransferase (EC 2.7.7.4). Genes: cysN (HMPREF1536_03980, A0A0F5IXX9), cysD (HMPREF1536_03979, A0A0F5IY60)
  sulfate + ATP + H(+) = adenosine 5'-phosphosulfate + diphosphate [RHEA:18133]
Step 2 of 3: adenylyl-sulfate kinase (EC 2.7.1.25). Genes: cysC (HMPREF1536_03978, A0A0F5IZ39)
  adenosine 5'-phosphosulfate + ATP = 3'-phosphoadenylyl sulfate + ADP + H(+) [RHEA:24152]
